Oxidative phosphorylation - Marinitoga aeolica
KEGG pathway maeo00190
Organism: Marinitoga aeolica (Prokaryotes > Bacteria > Thermotogota > Marinitoga)
The steps and any description are KEGG's general ones. This genome's genes are matched to them by orthology.
Only part of this genome's gene assignments is listed here.
Class: Metabolism > Energy metabolism

Genes
- atpF (JRV97_06900): F-type H+-transporting ATPase subunit b [K02109]
- atpD (JRV97_06920): F-type H+/Na+-transporting ATPase subunit beta [K02112; EC 7.1.2.2, 7.2.2.1]
- atpH (JRV97_06905): F-type H+-transporting ATPase subunit delta [K02113]
- atpC (JRV97_06925): F-type H+-transporting ATPase subunit epsilon [K02114]
- atpG (JRV97_06915): F-type H+-transporting ATPase subunit gamma [K02115]
- JRV97_07990: V-type ATP synthase subunit B [K02118]
- JRV97_07985: V-type ATP synthase subunit D [K02120]
- JRV97_08000: hypothetical protein [K02121]
- JRV97_08015: ATPase [K02123]

Modules complete in this genome
- F-type ATPase, prokaryotes and chloroplasts (M00157)
- V/A-type ATPase, prokaryotes (M00159)
